Carbon fixation pathways in prokaryotes - Gemella morbillorum
KEGG pathway gmo00720
Organism: Gemella morbillorum (Prokaryotes > Bacteria > Bacilli > Gemella)
Genes are placed on KEGG's reference pathway by orthology. The organism may not use every step.
Class: Metabolism > Energy metabolism

## Phosphate acetyltransferase-acetate kinase pathway, acetyl-CoA => acetate (module M00579, complete in this genome)
Step 1: Acetyl-CoA <=> Acetyl phosphate. Acetyl-CoA + Orthophosphate <=> CoA + Acetyl phosphate (R00230, EC 2.3.1.8). Catalysed by phosphate acetyltransferase: pta (NCTC11323_01421).
Step 2: Acetyl phosphate <=> Acetate. ATP + Acetate <=> ADP + Acetyl phosphate (R00315, EC 2.7.2.1). Catalysed by acetate kinase: ackA (NCTC11323_00917).

## Further reactions
  Acetoacetyl-CoA => Acetyl-CoA. 2 Acetyl-CoA <=> CoA + Acetoacetyl-CoA (R00238, EC 2.3.1.9). Catalysed by acetyl-CoA C-acetyltransferase: thlA (NCTC11323_00066).
  Acetyl-CoA => Pyruvate. 2 Reduced ferredoxin + Acetyl-CoA + CO2 + 2 H+ <=> 2 Oxidized ferredoxin + Pyruvate + CoA (R01196, EC 1.2.7.11). Catalysed by 2-oxoglutarate/2-oxoacid ferredoxin oxidoreductase subunit alpha: NCTC11323_00409; 2-oxoglutarate/2-oxoacid ferredoxin oxidoreductase subunit beta: porB (NCTC11323_00410).
  Pyruvate => Phosphoenolpyruvate. ATP + Pyruvate + Orthophosphate <=> AMP + Phosphoenolpyruvate + Diphosphate (R00206, EC 2.7.9.1). Catalysed by pyruvate, orthophosphate dikinase: ppdK (NCTC11323_01261).
  Phosphoenolpyruvate => Oxaloacetate. Orthophosphate + Oxaloacetate <=> H2O + Phosphoenolpyruvate + CO2 (R00345, EC 4.1.1.31). Catalysed by phosphoenolpyruvate carboxylase: ppc (NCTC11323_01031).
  Succinyl-CoA => 2-Oxoglutarate. 2 Reduced ferredoxin + Succinyl-CoA + CO2 + 2 H+ <=> 2 Oxidized ferredoxin + 2-Oxoglutarate + CoA (R01197, EC 1.2.7.11, 1.2.7.3). Catalysed by 2-oxoglutarate/2-oxoacid ferredoxin oxidoreductase subunit alpha: NCTC11323_00409; 2-oxoglutarate/2-oxoacid ferredoxin oxidoreductase subunit beta: porB.
  Formate + Tetrahydrofolate => 10-Formyltetrahydrofolate. Tetrahydrofolate + Formate + ATP <=> ADP + Orthophosphate + 10-Formyltetrahydrofolate (R00943, EC 6.3.4.3). Catalysed by formate--tetrahydrofolate ligase: fhs (NCTC11323_00817).
  10-Formyltetrahydrofolate => 5,10-Methenyltetrahydrofolate. 5,10-Methenyltetrahydrofolate + H2O <=> 10-Formyltetrahydrofolate + H+ (R01655, EC 3.5.4.9). Catalysed by methylenetetrahydrofolate dehydrogenase (NADP+) / methenyltetrahydrofolate cyclohydrolase: folD (NCTC11323_00970).
  5,10-Methenyltetrahydrofolate => 5,10-Methylenetetrahydrofolate. 5,10-Methylenetetrahydrofolate + NADP+ <=> 5,10-Methenyltetrahydrofolate + NADPH (R01220, EC 1.5.1.5). Catalysed by methylenetetrahydrofolate dehydrogenase (NADP+) / methenyltetrahydrofolate cyclohydrolase: folD.

## Modules complete in this genome
  Phosphate acetyltransferase-acetate kinase pathway, acetyl-CoA => acetate (M00579)
